Organism: Virgibacillus chiguensis. Proteins placed by automatic annotation (unreviewed entries).

Sub-pathway: carbamoyl phosphate from L-arginine
Step 1 of 2: arginine deiminase (EC 3.5.3.6). Genes: arcA (SAMN05421807_107140, A0A1M5T777), arcA (SAMN05421807_108149, A0A1M5TUU4)
  L-arginine + H2O = L-citrulline + NH4(+) [RHEA:19597]

Pathway: L-arginine degradation via ADI pathway (amino-acid degradation) in Virgibacillus chiguensis.
